L-leucine biosynthesis in Propionibacterium australiense

Class: Amino-acid biosynthesis. Proteins placed by automatic annotation (unreviewed entries).

Sub-pathway: L-leucine from 3-methyl-2-oxobutanoate
Step 1 of 4: 2-isopropylmalate synthase (EC 2.3.3.13). Genes: leuA (PROPAUS_1872, A0A383S9I5)
  3-methyl-2-oxobutanoate + acetyl-CoA + H2O = (2S)-2-isopropylmalate + CoA + H(+) [RHEA:21524]
Step 2 of 4: 3-isopropylmalate dehydratase (EC 4.2.1.33). Genes: leuC (PROPAUS_0732, A0A383S547), leuD (PROPAUS_0733, A0A383S5I1)
  (2R,3S)-3-isopropylmalate = (2S)-2-isopropylmalate [RHEA:32287]
Step 4 of 4: branched-chain-amino-acid transaminase (EC 2.6.1.42). Genes: PROPAUS_0724 (A0A383S486)
  L-valine + 2-oxoglutarate = 3-methyl-2-oxobutanoate + L-glutamate [RHEA:24813]
  L-leucine + 2-oxoglutarate = 4-methyl-2-oxopentanoate + L-glutamate [RHEA:18321]
  L-isoleucine + 2-oxoglutarate = (S)-3-methyl-2-oxopentanoate + L-glutamate [RHEA:24801]
